Organism: Spirosoma taeanense. Proteins placed by automatic annotation (unreviewed entries).

Sub-pathway: sirohydrochlorin from precorrin-2
Step 1 of 1: precorrin-2 dehydrogenase (EC 1.3.1.76). Genes: HNV11_15565 (A0A6M5Y9P9)
  precorrin-2 + NAD(+) = sirohydrochlorin + NADH + 2 H(+) [RHEA:15613]

Pathway: siroheme biosynthesis (porphyrin-containing compound metabolism) in Spirosoma taeanense.
